Clusters of the STRING functional association network
Organism: Capsella rubella
Each line gives the genes, then the name.

R0ESN7_9BRAS, R0F3U7_9BRAS, R0F869_9BRAS, R0FJ01_9BRAS, R0FQ18_9BRAS, R0GP53_9BRAS, R0GZL9_9BRAS, R0HCN7_9BRAS, R0HWD3_9BRAS, R0IB59_9BRAS, R0IEB6_9BRAS -> Mostly uncharacterized, incl. Cellular response to copper ion, and poly(A) binding
R0F3U7_9BRAS, R0F869_9BRAS, R0FJ01_9BRAS, R0HCN7_9BRAS, R0HWD3_9BRAS, R0IEB6_9BRAS -> Mixed, incl. poly(A) binding, and Kinesin complex
R0ESN7_9BRAS, R0FQ18_9BRAS, R0GP53_9BRAS, R0GZL9_9BRAS, R0IB59_9BRAS -> Mixed, incl. Cellular response to copper ion, and Clathrin coat assembly
R0ESE0_9BRAS, R0GVJ9_9BRAS, R0HBN2_9BRAS, R0HIY9_9BRAS, R0I320_9BRAS -> Mixed, incl. Protein of unknown function DUF1635, and Cell adhesion
R0EWA8_9BRAS, R0GQ19_9BRAS, R0H4I1_9BRAS, R0HB73_9BRAS, R0I865_9BRAS -> 1-phosphatidylinositol 4-kinase activity, and F-box associated domain, type 3
R0F3C9_9BRAS, R0FD90_9BRAS, R0GVE3_9BRAS, R0HRE5_9BRAS, R0HZX4_9BRAS -> Elongation factor 4, and Cytoophidium
R0F041_9BRAS, R0FT95_9BRAS, R0GBC2_9BRAS, R0GPD0_9BRAS, R0GXJ4_9BRAS, R0H0K0_9BRAS, R0H5U5_9BRAS, R0H6M0_9BRAS, R0HDS9_9BRAS, R0HNW0_9BRAS, R0HP84_9BRAS, R0ID09_9BRAS, R0IPJ3_9BRAS -> Mixed, incl. Sesquiterpene biosynthetic process, and Protein of unknown function DUF1635
R0F041_9BRAS, R0FT95_9BRAS, R0GBC2_9BRAS, R0GXJ4_9BRAS, R0HDS9_9BRAS, R0HNW0_9BRAS, R0IPJ3_9BRAS -> Mixed, incl. Sesquiterpene biosynthetic process, and Protein of unknown function DUF1635
R0GPD0_9BRAS, R0H0K0_9BRAS, R0H5U5_9BRAS, R0H6M0_9BRAS, R0HP84_9BRAS, R0ID09_9BRAS -> Mixed, incl. Sesquiterpene biosynthetic process, and Transaminase activity
R0EUS0_9BRAS, R0FPU5_9BRAS, R0GUL6_9BRAS, R0H832_9BRAS, R0I2P9_9BRAS -> Mixed, incl. Regulation of cellular defense response, and Negative regulation of DNA-templated transcription, initiation
R0EZU1_9BRAS, R0F0J5_9BRAS, R0F2B3_9BRAS, R0F2B6_9BRAS, R0G973_9BRAS, R0HK38_9BRAS -> Mixed, incl. Rejection of pollen from other species, and F-box domain
R0F4B1_9BRAS, R0FC97_9BRAS, R0FTQ6_9BRAS, R0FV35_9BRAS, R0GL68_9BRAS, R0H7E2_9BRAS, R0IPL4_9BRAS -> Mixed, incl. Protein PHYTOCHROME KINASE SUBSTRATE, and PAS-associated, C-terminal
R0ETE1_9BRAS, R0EWH7_9BRAS, R0F479_9BRAS, R0FPX1_9BRAS, R0G6R7_9BRAS, R0GF41_9BRAS, R0GGX7_9BRAS, R0GQZ1_9BRAS, R0H530_9BRAS, R0H927_9BRAS, R0HE83_9BRAS, R0HQD2_9BRAS, R0ID87_9BRAS, R0IIV6_9BRAS -> Mixed, incl. Translational termination, and 2,3-cyclic-nucleotide 3-phosphodiesterase
R0F1P3_9BRAS, R0F9E5_9BRAS, R0G9X9_9BRAS, R0GAE8_9BRAS, R0HEU9_9BRAS, R0I702_9BRAS -> Mixed, incl. Ninja family, and Protein of unknown function DUF674
R0EWH7_9BRAS, R0FPX1_9BRAS, R0G6R7_9BRAS, R0GGX7_9BRAS, R0H927_9BRAS, R0ID87_9BRAS, R0IIV6_9BRAS -> Methyltransferase small domain, and Peptide chain release factor class I superfamily
R0FX20_9BRAS, R0GF93_9BRAS, R0H9D5_9BRAS, R0HWS3_9BRAS, R0IAE0_9BRAS -> Mixed, incl. DUF761-associated sequence motif , and Mitochondrial termination factor repeats
R0FFL2_9BRAS, R0G709_9BRAS, R0GBZ0_9BRAS, R0GKG6_9BRAS, R0HD98_9BRAS, R0HK97_9BRAS -> Zf-FLZ domain
R0F577_9BRAS, R0FFC5_9BRAS, R0GML7_9BRAS, R0GPG9_9BRAS, R0GV55_9BRAS, R0GYI7_9BRAS, R0H184_9BRAS, R0HHU9_9BRAS, R0HID1_9BRAS, R0HP20_9BRAS, R0HYI3_9BRAS -> Mostly uncharacterized, incl. Cutin transport, and Zinc knuckle CX2CX3GHX4C
R0F577_9BRAS, R0GML7_9BRAS, R0GV55_9BRAS, R0GYI7_9BRAS, R0H184_9BRAS, R0HYI3_9BRAS -> Mixed, incl. Zinc knuckle CX2CX3GHX4C, and Protein POLAR-like
R0FFC5_9BRAS, R0GPG9_9BRAS, R0HHU9_9BRAS, R0HID1_9BRAS, R0HP20_9BRAS -> Cutin transport, and Cuticle development
R0EUT7_9BRAS, R0EWF9_9BRAS, R0F865_9BRAS, R0F9C6_9BRAS, R0FFX4_9BRAS, R0FGA4_9BRAS, R0FH77_9BRAS, R0FJT3_9BRAS, R0FKR8_9BRAS, R0FKT7_9BRAS, R0FLJ9_9BRAS, R0FLX2_9BRAS, R0FNV4_9BRAS, R0FPX4_9BRAS, R0FVU8_9BRAS, R0G9D4_9BRAS, R0GBT1_9BRAS, R0GBY9_9BRAS, R0GBZ3_9BRAS, R0GL45_9BRAS, R0GLB4_9BRAS, R0GLX8_9BRAS, R0GN99_9BRAS, R0GNJ9_9BRAS, R0GNX9_9BRAS, R0GNZ9_9BRAS, R0GP98_9BRAS, R0H1P5_9BRAS, R0HBL0_9BRAS, R0HDA4_9BRAS, R0HGC0_9BRAS, R0HGC2_9BRAS, R0HJR0_9BRAS, R0HJX8_9BRAS, R0HRL3_9BRAS, R0I0D6_9BRAS, R0I4X9_9BRAS, R0I529_9BRAS, R0I7W7_9BRAS, R0ICJ1_9BRAS, R0IDU4_9BRAS, R0IFP5_9BRAS, R0IH96_9BRAS, R0ILS3_9BRAS -> Mixed, incl. Protein of unknown function (DUF677), and NAC domain superfamily
R0EUT7_9BRAS, R0EWF9_9BRAS, R0F865_9BRAS, R0F9C6_9BRAS, R0FFX4_9BRAS, R0FGA4_9BRAS, R0FH77_9BRAS, R0FKR8_9BRAS, R0FKT7_9BRAS, R0FLJ9_9BRAS, R0FNV4_9BRAS, R0FPX4_9BRAS, R0FVU8_9BRAS, R0G9D4_9BRAS, R0GBT1_9BRAS, R0GBY9_9BRAS, R0GBZ3_9BRAS, R0GL45_9BRAS, R0GLB4_9BRAS, R0GN99_9BRAS, R0GNX9_9BRAS, R0GNZ9_9BRAS, R0GP98_9BRAS, R0H1P5_9BRAS, R0HBL0_9BRAS, R0HDA4_9BRAS, R0HGC2_9BRAS, R0HJR0_9BRAS, R0HRL3_9BRAS, R0I0D6_9BRAS, R0I4X9_9BRAS, R0I529_9BRAS, R0I7W7_9BRAS, R0IDU4_9BRAS, R0IFP5_9BRAS, R0IH96_9BRAS, R0ILS3_9BRAS -> Mixed, incl. Protein of unknown function (DUF677), and NAC domain superfamily
R0EUT7_9BRAS, R0EWF9_9BRAS, R0F865_9BRAS, R0F9C6_9BRAS, R0FGA4_9BRAS, R0FH77_9BRAS, R0FKR8_9BRAS, R0FKT7_9BRAS, R0FNV4_9BRAS, R0FPX4_9BRAS, R0GBT1_9BRAS, R0GBY9_9BRAS, R0GBZ3_9BRAS, R0GL45_9BRAS, R0GLB4_9BRAS, R0GN99_9BRAS, R0GNX9_9BRAS, R0GNZ9_9BRAS, R0GP98_9BRAS, R0HBL0_9BRAS, R0HDA4_9BRAS, R0HGC2_9BRAS, R0HJR0_9BRAS, R0HRL3_9BRAS, R0I0D6_9BRAS, R0I4X9_9BRAS, R0I529_9BRAS, R0I7W7_9BRAS, R0IDU4_9BRAS, R0IFP5_9BRAS, R0IH96_9BRAS, R0ILS3_9BRAS -> Mixed, incl. Protein of unknown function (DUF677), and Phytocyanin
R0EUT7_9BRAS, R0EWF9_9BRAS, R0F865_9BRAS, R0F9C6_9BRAS, R0FGA4_9BRAS, R0FH77_9BRAS, R0FKR8_9BRAS, R0FKT7_9BRAS, R0FPX4_9BRAS, R0GBT1_9BRAS, R0GBY9_9BRAS, R0GBZ3_9BRAS, R0GL45_9BRAS, R0GLB4_9BRAS, R0GN99_9BRAS, R0GNX9_9BRAS, R0HBL0_9BRAS, R0HDA4_9BRAS, R0HGC2_9BRAS, R0HRL3_9BRAS, R0I4X9_9BRAS, R0I529_9BRAS, R0I7W7_9BRAS, R0IFP5_9BRAS, R0IH96_9BRAS, R0ILS3_9BRAS -> Mixed, incl. Phytocyanin, and Protein of unknown function (DUF677)
R0EWF9_9BRAS, R0F865_9BRAS, R0F9C6_9BRAS, R0FGA4_9BRAS, R0FH77_9BRAS, R0FKR8_9BRAS, R0FKT7_9BRAS, R0FPX4_9BRAS, R0GBT1_9BRAS, R0GBY9_9BRAS, R0GBZ3_9BRAS, R0GLB4_9BRAS, R0GN99_9BRAS, R0GNX9_9BRAS, R0HBL0_9BRAS, R0HRL3_9BRAS, R0I4X9_9BRAS, R0I529_9BRAS, R0IH96_9BRAS, R0ILS3_9BRAS -> Mixed, incl. NAC domain superfamily, and Plantacyanin
R0F865_9BRAS, R0FGA4_9BRAS, R0FH77_9BRAS, R0FKR8_9BRAS, R0FKT7_9BRAS, R0GBT1_9BRAS, R0GBY9_9BRAS, R0GBZ3_9BRAS, R0GLB4_9BRAS, R0GN99_9BRAS, R0GNX9_9BRAS, R0I4X9_9BRAS, R0IH96_9BRAS, R0ILS3_9BRAS -> Mostly uncharacterized, incl. Protein of unknown function DUF3511, and Protein BRANCHLESS TRICHOME-like
R0FGA4_9BRAS, R0FKT7_9BRAS, R0GBT1_9BRAS, R0GBY9_9BRAS, R0GLB4_9BRAS, R0GNX9_9BRAS, R0I4X9_9BRAS -> Mixed, incl. Protein of unknown function DUF3511, and COBRA, plant
R0F865_9BRAS, R0FH77_9BRAS, R0GBZ3_9BRAS, R0GN99_9BRAS, R0IH96_9BRAS, R0ILS3_9BRAS -> Mixed, incl. Protein BRANCHLESS TRICHOME-like, and Ovate protein family
R0EUT7_9BRAS, R0GL45_9BRAS, R0HDA4_9BRAS, R0HGC2_9BRAS, R0IFP5_9BRAS -> Mixed, incl. Glycosyl hydrolases family 28, and Blue (type 1) copper protein, binding site
R0FNV4_9BRAS, R0GNZ9_9BRAS, R0GP98_9BRAS, R0HJR0_9BRAS, R0I0D6_9BRAS, R0IDU4_9BRAS -> Mixed, incl. AIR12, DOMON domain, and Early nodulin-like protein domain
R0EWH5_9BRAS, R0EXI8_9BRAS, R0EYZ3_9BRAS, R0F6A6_9BRAS, R0FAA4_9BRAS, R0FBD1_9BRAS, R0FK61_9BRAS, R0FKX9_9BRAS, R0FME7_9BRAS, R0FRH6_9BRAS, R0GHY5_9BRAS, R0GNU5_9BRAS, R0GPG0_9BRAS, R0GRZ7_9BRAS, R0GSF2_9BRAS, R0GSF7_9BRAS, R0GTH7_9BRAS, R0GXS8_9BRAS, R0H1G7_9BRAS, R0H2U1_9BRAS, R0H4K5_9BRAS, R0H920_9BRAS, R0HEW6_9BRAS, R0HFU8_9BRAS, R0HL74_9BRAS, R0HQC3_9BRAS, R0I176_9BRAS, R0I3K5_9BRAS, R0I8D0_9BRAS, R0I9T3_9BRAS, R0IEY8_9BRAS, R0ILL2_9BRAS -> Mixed, incl. Transcription factor, TCP, and Mevalonate kinase activity
R0EXI8_9BRAS, R0EYZ3_9BRAS, R0F6A6_9BRAS, R0FAA4_9BRAS, R0FBD1_9BRAS, R0FK61_9BRAS, R0FKX9_9BRAS, R0FME7_9BRAS, R0FRH6_9BRAS, R0GHY5_9BRAS, R0GNU5_9BRAS, R0GPG0_9BRAS, R0GRZ7_9BRAS, R0GSF2_9BRAS, R0GTH7_9BRAS, R0H2U1_9BRAS, R0H4K5_9BRAS, R0H920_9BRAS, R0HEW6_9BRAS, R0HFU8_9BRAS, R0HQC3_9BRAS, R0I176_9BRAS, R0I8D0_9BRAS, R0I9T3_9BRAS, R0IEY8_9BRAS, R0ILL2_9BRAS -> Mixed, incl. Transcription factor, TCP, and Mevalonate kinase activity
R0EYZ3_9BRAS, R0F6A6_9BRAS, R0FAA4_9BRAS, R0FBD1_9BRAS, R0FKX9_9BRAS, R0FME7_9BRAS, R0FRH6_9BRAS, R0GHY5_9BRAS, R0GNU5_9BRAS, R0GPG0_9BRAS, R0GRZ7_9BRAS, R0GSF2_9BRAS, R0GTH7_9BRAS, R0H2U1_9BRAS, R0H4K5_9BRAS, R0H920_9BRAS, R0HQC3_9BRAS, R0I176_9BRAS, R0I9T3_9BRAS, R0IEY8_9BRAS, R0ILL2_9BRAS -> Mixed, incl. Transcription factor, TCP, and SHI protein family
R0EYZ3_9BRAS, R0FAA4_9BRAS, R0FRH6_9BRAS, R0GHY5_9BRAS, R0GNU5_9BRAS, R0GPG0_9BRAS, R0GSF2_9BRAS, R0GTH7_9BRAS, R0H2U1_9BRAS, R0H4K5_9BRAS, R0H920_9BRAS, R0HQC3_9BRAS, R0I176_9BRAS, R0I9T3_9BRAS, R0IEY8_9BRAS, R0ILL2_9BRAS -> Mixed, incl. Transcription factor, TCP, and SHI protein family
R0EYZ3_9BRAS, R0FAA4_9BRAS, R0FRH6_9BRAS, R0GNU5_9BRAS, R0GPG0_9BRAS, R0GTH7_9BRAS, R0H920_9BRAS, R0HQC3_9BRAS -> Mixed, incl. SHI protein family, and Protein depalmitoylation
R0ETE1_9BRAS, R0GF41_9BRAS, R0GQZ1_9BRAS, R0H530_9BRAS, R0HQD2_9BRAS -> 2,3-cyclic-nucleotide 3-phosphodiesterase, and RNA repair
R0EZ53_9BRAS, R0F1N0_9BRAS, R0FBL5_9BRAS, R0FDU2_9BRAS, R0FI84_9BRAS, R0FJK3_9BRAS, R0FJV9_9BRAS, R0FML3_9BRAS, R0FNJ7_9BRAS, R0G1Q9_9BRAS, R0G1R1_9BRAS, R0GAC4_9BRAS, R0GEI9_9BRAS, R0GER6_9BRAS, R0GGI7_9BRAS, R0GJC5_9BRAS, R0GM74_9BRAS, R0GU38_9BRAS, R0GVP9_9BRAS, R0GYY6_9BRAS, R0H1N4_9BRAS, R0H440_9BRAS, R0H4R3_9BRAS, R0HCV4_9BRAS, R0I5G9_9BRAS, R0I749_9BRAS, R0I9P6_9BRAS, R0IBB8_9BRAS, R0ICM8_9BRAS, R0IDB0_9BRAS, R0IEJ6_9BRAS, R0IIN3_9BRAS, R0ISI2_9BRAS -> Mostly uncharacterized, incl. Transposase, MuDR, plant, and Jacalin-like lectin domain, plant
R0EZ53_9BRAS, R0FBL5_9BRAS, R0FI84_9BRAS, R0FJK3_9BRAS, R0FJV9_9BRAS, R0G1Q9_9BRAS, R0GAC4_9BRAS, R0GEI9_9BRAS, R0GER6_9BRAS, R0GJC5_9BRAS, R0GM74_9BRAS, R0GU38_9BRAS, R0GYY6_9BRAS, R0H1N4_9BRAS, R0H440_9BRAS, R0HCV4_9BRAS, R0I5G9_9BRAS, R0IBB8_9BRAS, R0IDB0_9BRAS, R0IIN3_9BRAS, R0ISI2_9BRAS -> Mostly uncharacterized, incl. Jacalin-like lectin domain, plant, and Protein BREAKING OF ASYMMETRY IN THE STOMATAL LINEAGE
R0FBL5_9BRAS, R0FI84_9BRAS, R0FJK3_9BRAS, R0FJV9_9BRAS, R0G1Q9_9BRAS, R0GAC4_9BRAS, R0GEI9_9BRAS, R0GER6_9BRAS, R0GJC5_9BRAS, R0GM74_9BRAS, R0GYY6_9BRAS, R0H440_9BRAS, R0HCV4_9BRAS, R0IBB8_9BRAS, R0IDB0_9BRAS, R0ISI2_9BRAS -> Mostly uncharacterized, incl. Protein BREAKING OF ASYMMETRY IN THE STOMATAL LINEAGE, and Retromer, cargo-selective complex
R0FI84_9BRAS, R0FJK3_9BRAS, R0FJV9_9BRAS, R0GAC4_9BRAS, R0GER6_9BRAS, R0GJC5_9BRAS, R0GYY6_9BRAS, R0H440_9BRAS, R0HCV4_9BRAS, R0ISI2_9BRAS -> Mixed, incl. Protein BREAKING OF ASYMMETRY IN THE STOMATAL LINEAGE, and Retromer, cargo-selective complex
